UMP biosynthesis via de novo pathway in Arthrospira sp. SRM16

Class: Pyrimidine metabolism. Proteins placed by automatic annotation (unreviewed entries).

Sub-pathway: (S)-dihydroorotate from bicarbonate
Step 1 of 3: carbamoyl-phosphate synthase (glutamine-hydrolyzing) (EC 6.3.5.5); carbamoyl-phosphate synthase (ammonia) (EC 6.3.4.16). Genes: A-carB (A0A4D8UWF2)
  hydrogencarbonate + L-glutamine + 2 ATP + H2O = carbamoyl phosphate + L-glutamate + 2 ADP + phosphate + 2 H(+) [RHEA:18633]
  hydrogencarbonate + NH4(+) + 2 ATP = carbamoyl phosphate + 2 ADP + phosphate + 2 H(+) [RHEA:18029]
